# Th17 cell differentiation - Hylobates moloch (silvery gibbon)
KEGG pathway hmh04659
Organism: Hylobates moloch (silvery gibbon) (Eukaryotes > Animals > Mammals > Primates)
Derived from the reference map by orthology, which does not show that the pathway is active here.
Class: Organismal Systems > Immune system

Interleukin (IL)-17-producing helper T (Th17) cells serve as a subset of CD4+ T cells involved in epithelial cell- and neutrophil mediated immune responses against extracellular microbes and in the pathogenesis of autoimmune diseases. In vivo, Th17 differentiation requires antigen presentation and co-stimulation, and activation of antigen presenting-cells (APCs) to produce TGF-beta, IL-6, IL-1, IL-23 and IL-21. This initial activation results in the activation and up-regulation of STAT3, ROR(gamma)t and other transcriptional factors in CD4+ T cells, which bind to the promoter regions of the IL-17, IL-21 and IL-22 genes and induce IL-17, IL-21 and IL-22. In contrast, the differentiation of Th17 cells and their IL-17 expression are negatively regulated by IL-2, Th2 cytokine IL-4, IL-27 and Th1 cytokine IFN-gamma through STAT5, STAT6 and STAT1 activation, respectively. Retinoid acid and the combination of IL-2 and TGF-beta upregulate Foxp3, which also downregulates cytokines like IL-17 and IL-21. The inhibition of Th17 differentiation may serve as a protective strategy to 'fine-tune' the expression IL-17 so it does not cause excessive inflammation. Thus, balanced differentiation of Th cells is crucial for immunity and host protection.

[Interactions and regulation (reference wiring, genes placed by orthology)]
  IL1B activates IL1R1/IL1RAP.
  IL1R1/IL1RAP indirectly activates MAPK12 group (MAPK12, MAPK11, MAPK14, MAPK13) and MTOR.
  MTOR indirectly induces expression of IRF4, RORC and RORA.
  MAPK12 group indirectly induces expression of IRF4, RORC and RORA.
  TGFB1 activates TGFBR1/TGFBR2.
  TGFBR1/TGFBR2 activates SMAD2/SMAD3/SMAD4.
  SMAD2/SMAD3/SMAD4 induces expression of RORC, RORA and IL23R/IL12RB1.
  IL21 activates the complex of JAK1/JAK3 + IL21R/IL2RG.
  IL6 activates the complex of JAK1/JAK2 + IL6R/IL6ST.
  IL23A activates the complex of JAK2 + TYK2 + IL23R/IL12RB1.
  IL21R/IL2RG activates STAT3.
  STAT3 induces expression of RORC, RORA, HIF1A, IL23R/IL12RB1, IL17A, IL17F, IL21 and IL22.
  IL6R/IL6ST activates STAT3.
  IL23R/IL12RB1 activates STAT3.
  CD4 binds LCK.
  LCK activates 116483612 [ZAP70].
  116483612 [ZAP70] activates LAT.
  LAT activates PLCG1.
  LAT indirectly activates MAPK1/MAPK3, MAPK12 group and MAPK8/MAPK9/MAPK10.
  PLCG1 activates D-myo-Inositol 1,4,5-trisphosphate and Diacylglycerol.
  Diacylglycerol activates PRKCQ.
  MAPK12 group activates JUN by phosphorylation.
  MAPK1/MAPK3 activates FOS by phosphorylation.
  MAPK8/MAPK9/MAPK10 activates JUN by phosphorylation.
  Calcium cation activates PPP3CA group (PPP3CA, PPP3CB, PPP3CC, PPP3R1, PPP3R2).
  PPP3CA group activates NFATC2/NFATC1/NFATC3 by dephosphorylation.
  NFATC2/NFATC1/NFATC3 induces expression of IL17A, IL17F, IL21 and IL22.
  The complex of HSP90AA1/HSP90AB1 + AHR indirectly activates IL17A, IL17F, IL21 and IL22.
  The complex of RORC + RORA induces expression of IL17A, IL17F, IL21 and IL22.
  The complex of 116477006 [CD3E] + 116477007 [CD3G] + 116477008 [CD3D] + CD247 binds 116483612 [ZAP70].
  CHUK/IKBKB/IKBKG phosphorylates NFKBIB/NFKBIA/NFKBIE.
  IL4 activates the complex of JAK1/JAK3 + IL4R/IL2RG.
  IL4R/IL2RG activates STAT6.
  STAT6 induces expression of GATA3.
  GATA3 represses expression of RORC.
  IL27/EBI3 activates the complex of IL27RA + JAK1/JAK2 + TYK2.
  IFNG activates the complex of JAK1/JAK2 + IFNGR1/IFNGR2.
  IL27RA activates STAT1.
  STAT1 induces expression of TBX21.
  IFNGR1/IFNGR2 activates STAT1.
  TBX21 inhibits RUNX1.
  RUNX1 induces expression of RORC.
  SMAD2/SMAD3/SMAD4 induces expression of FOXP3.
  IL2 activates the complex of JAK1/JAK3 + IL2RA/IL2RB/IL2RG.
  Retinoate indirectly activates the complex of RARA + RXRA/RXRB/RXRG.
  The complex of RARA + RXRA/RXRB/RXRG induces expression of FOXP3.
  IL2RA/IL2RB/IL2RG activates STAT5B/116474862 [STAT5A].
  STAT5B/116474862 [STAT5A] induces expression of FOXP3.
  FOXP3 binds RUNX1.
  FOXP3 inhibits RORC.
  RORC induces expression of IL17A, IL17F, IL21 and IL22.

[Genes]
  IL1B (116483283): interleukin-1 beta [K04519]
  IL1R1 (116483372): interleukin-1 receptor type 1 isoform X1 [K04386]
  IL1RAP (116479965): interleukin-1 receptor accessory protein isoform X1 [K04723]
  MAPK12 (116458518): mitogen-activated protein kinase 12 isoform X2 [K04441; EC 2.7.11.24]
  MAPK11 (116458519): mitogen-activated protein kinase 11 isoform X1 [K04441; EC 2.7.11.24]
  MAPK14 (116459642): mitogen-activated protein kinase 14 isoform X1 [K04441; EC 2.7.11.24]
  MAPK13 (116459649): mitogen-activated protein kinase 13 [K04441; EC 2.7.11.24]
  MTOR (116812918): serine/threonine-protein kinase mTOR isoform X1 [K07203; EC 2.7.11.1]
  IRF4 (116459828): interferon regulatory factor 4 isoform X1 [K09445]
  TGFB1 (116480647): transforming growth factor beta-1 proprotein [K13375]
  TGFBR1 (116475322): TGF-beta receptor type-1 isoform X1 [K04674; EC 2.7.11.30]
  TGFBR2 (116473711): TGF-beta receptor type-2 isoform X1 [K04388; EC 2.7.11.30]
  SMAD2 (116468563): mothers against decapentaplegic homolog 2 isoform X1 [K04500]
  SMAD3 (116482351): mothers against decapentaplegic homolog 3 isoform X2 [K23605]
  SMAD4 (116468535): mothers against decapentaplegic homolog 4 [K04501]
  IL21 (116479950): interleukin-21 [K05434]
  IL21R (116471169): interleukin-21 receptor isoform X2 [K05075]
  IL2RG (116464897): cytokine receptor common subunit gamma [K05070]
  JAK1 (116457829): tyrosine-protein kinase JAK1 isoform X1 [K11217; EC 2.7.10.2]
  JAK3 (116478681): tyrosine-protein kinase JAK3 isoform X1 [K11218; EC 2.7.10.2]
  IL6 (116813186): interleukin-6 isoform X1 [K05405]
  IL6R (116469359): interleukin-6 receptor subunit alpha isoform X1 [K05055]
  IL6ST (116463892): interleukin-6 receptor subunit beta isoform X1 [K05060]
  JAK2 (116458453): tyrosine-protein kinase JAK2 [K04447; EC 2.7.10.2]
  IL23A (116480912): interleukin-23 subunit alpha [K05426]
  IL23R (116468409): interleukin-23 receptor [K05065]
  IL12RB1 (116478688): interleukin-12 receptor subunit beta-1 isoform X3 [K05063]
  TYK2 (116478444): non-receptor tyrosine-protein kinase TYK2 isoform X1 [K11219; EC 2.7.10.2]
  STAT3 (116474863): signal transducer and activator of transcription 3 isoform X1 [K04692]
  RORC (116469430): nuclear receptor ROR-gamma isoform X2 [K08534]
  RORA (116482082): nuclear receptor ROR-alpha isoform X1 [K08532]
  HIF1A (116456139): hypoxia-inducible factor 1-alpha isoform X1 [K08268]
  HSP90AA1 (116485178): heat shock protein HSP 90-alpha isoform X1 [K04079]
  HSP90AB1 (116460213): heat shock protein HSP 90-beta [K04079]
  AHR (116813383): aryl hydrocarbon receptor [K09093]
  IL17A (116459965): interleukin-17A [K05489]
  IL17F (116459967): interleukin-17F [K05494]
  IL22 (116479649): interleukin-22 [K05445]
  116460144: HLA class II histocompatibility antigen, DO alpha chain [K06752]
  116460248: HLA class II histocompatibility antigen, DP alpha 1 chain [K06752]
  116460249: HLA class II histocompatibility antigen, DP beta 1 chain [K06752]
  116460315: HLA class II histocompatibility antigen, DQ beta 1 chain isoform X2 [K06752]
  116460316: HLA class II histocompatibility antigen, DRB1 beta chain [K06752]
  116460317: HLA class II histocompatibility antigen, DQ alpha 2 chain-like [K06752]
  116460318: HLA class II histocompatibility antigen, DQ alpha 1 chain-like [K06752]
  116460319: HLA class II histocompatibility antigen, DR alpha chain [K06752]
  116460327: HLA class II histocompatibility antigen, DQ alpha 2 chain [K06752]
  116460329: HLA class II histocompatibility antigen, DM beta chain [K06752]
  116460331: HLA class II histocompatibility antigen, DM alpha chain [K06752]
  116460420: HLA class II histocompatibility antigen, DO beta chain isoform X1 [K06752]
  116460328: HLA class II histocompatibility antigen, DQ beta 2 chain isoform X1 [K06752]
  CD4 (116472598): T-cell surface glycoprotein CD4 [K06454]
  LCK (116472414): tyrosine-protein kinase Lck [K05856; EC 2.7.10.2]
  116477006: T-cell surface glycoprotein CD3 epsilon chain [K06451]
  116477007: T-cell surface glycoprotein CD3 gamma chain [K06452]
  CD247 (116472445): T-cell surface glycoprotein CD3 zeta chain [K06453]
  116477008: T-cell surface glycoprotein CD3 delta chain isoform X2 [K06450]
  116483612: tyrosine-protein kinase ZAP-70 [K07360; EC 2.7.10.2]
  LAT (116470245): linker for activation of T-cells family member 1 isoform X1 [K07362]
  PLCG1 (116461010): 1-phosphatidylinositol 4,5-bisphosphate phosphodiesterase gamma-1 isoform X1 [K01116; EC 3.1.4.11]
  PPP3CA (116483814): protein phosphatase 3 catalytic subunit alpha isoform X1 [K04348; EC 3.1.3.16]
  PPP3CB (116459475): serine/threonine-protein phosphatase 2B catalytic subunit beta isoform isoform X1 [K04348; EC 3.1.3.16]
  PPP3CC (116461844): serine/threonine-protein phosphatase 2B catalytic subunit gamma isoform isoform X1 [K04348; EC 3.1.3.16]
  PPP3R1 (116483520): calcineurin subunit B type 1 isoform X2 [K06268]
  PPP3R2 (116475348): calcineurin subunit B type 2 [K06268]
  NFATC1 (116468452): nuclear factor of activated T-cells, cytoplasmic 1 isoform X1 [K04446]
  NFATC2 (116461045): nuclear factor of activated T-cells, cytoplasmic 2 isoform X1 [K17332]
  NFATC3 (116471414): nuclear factor of activated T-cells, cytoplasmic 3 isoform X2 [K17333]
  PRKCQ (116474497): protein kinase C theta type [K18052; EC 2.7.11.13]
  CHUK (116485121): inhibitor of nuclear factor kappa-B kinase subunit alpha isoform X1 [K04467; EC 2.7.11.10]
  IKBKB (116461632): inhibitor of nuclear factor kappa-B kinase subunit beta isoform X1 [K07209; EC 2.7.11.10]
  IKBKG (116464818): NF-kappa-B essential modulator isoform X2 [K07210]
  NFKBIA (116484638): NF-kappa-B inhibitor alpha [K04734]
  NFKBIB (116480724): NF-kappa-B inhibitor beta isoform X1 [K02581]
  NFKBIE (116460215): LOW QUALITY PROTEIN: NF-kappa-B inhibitor epsilon [K05872]
  NFKB1 (116483343): nuclear factor NF-kappa-B p105 subunit isoform X1 [K02580]
  RELA (116469011): transcription factor p65 isoform X1 [K04735]
  MAPK1 (116459126): mitogen-activated protein kinase 1 [K04371; EC 2.7.11.24]
  MAPK3 (116470222): mitogen-activated protein kinase 3 [K04371; EC 2.7.11.24]
  FOS (116456218): protein c-Fos [K04379]
  MAPK8 (116460769): mitogen-activated protein kinase 8 isoform X1 [K04440; EC 2.7.11.24]
  MAPK9 (116471970): mitogen-activated protein kinase 9 isoform X1 [K04440; EC 2.7.11.24]
  MAPK10 (116463128): mitogen-activated protein kinase 10 isoform X1 [K04440; EC 2.7.11.24]
  JUN (116457363): transcription factor Jun [K04448]
  IL4 (116470836): interleukin-4 isoform X1 [K05430]
  IL4R (116471167): interleukin-4 receptor subunit alpha isoform X1 [K05071]
  STAT6 (116480880): signal transducer and activator of transcription 6 [K11225]
  GATA3 (116468602): trans-acting T-cell-specific transcription factor GATA-3 isoform X1 [K17895]
  RUNX1 (116481760): runt-related transcription factor 1 isoform X1 [K08367]
  IL27 (116470248): interleukin-27 subunit alpha [K22629]
  EBI3 (116483550): interleukin-27 subunit beta [K24476]
  IL27RA (116478587): interleukin-27 receptor subunit alpha [K19598]
  IFNG (116479646): interferon gamma [K04687]
  IFNGR1 (116472865): interferon gamma receptor 1 isoform X1 [K05132]
  IFNGR2 (116482637): interferon gamma receptor 2 isoform X2 [K05133]
  STAT1 (116810529): signal transducer and activator of transcription 1-alpha/beta [K11220]
  TBX21 (116474140): T-box transcription factor TBX21 [K10166]
  IL2 (116479944): interleukin-2 [K05429]
  IL2RA (116467163): interleukin-2 receptor subunit alpha isoform X1 [K05068]
  IL2RB (116458708): interleukin-2 receptor subunit beta [K05069]
  116474862: signal transducer and activator of transcription 5A [K11223]
  STAT5B (116474861): signal transducer and activator of transcription 5B isoform X1 [K11224]
  FOXP3 (116811688): forkhead box protein P3 [K10163]
  RARA (116474780): retinoic acid receptor alpha isoform X1 [K08527]
  RXRA (116475838): retinoic acid receptor RXR-alpha isoform X1 [K08524]
  RXRB (116460446): retinoic acid receptor RXR-beta isoform X1 [K08525]
  RXRG (116472315): retinoic acid receptor RXR-gamma isoform X2 [K08526]

[Compounds on the reference map, across all species]
Calcium cation; Diacylglycerol; Retinoate; D-myo-Inositol 1,4,5-trisphosphate

[Related pathways]
  MAPK signaling pathway; Calcium signaling pathway; NF-kappa B signaling pathway; HIF-1 signaling pathway; TGF-beta signaling pathway; Cell adhesion molecules; Toll-like receptor signaling pathway; JAK-STAT signaling pathway; T cell receptor signaling pathway; Inflammatory bowel disease; Rheumatoid arthritis
